Organism: Rhizobium lentis. Proteins placed by automatic annotation (unreviewed entries).

Other members. Genes: GGI59_000245 (A0A7W8XDF3), acpP (GGI59_001903, A0A7W8XE81)

Pathway: KDO(2)-lipid A biosynthesis (glycolipid biosynthesis) in Rhizobium lentis.
